L-lysine degradation via saccharopine pathway in Paracoccus aurantiacus

Class: Amino-acid degradation. Proteins placed by automatic annotation (unreviewed entries).

Sub-pathway: glutaryl-CoA from L-lysine
Step 6 of 6: dihydrolipoyllysine-residue succinyltransferase (EC 2.3.1.61). Genes: odhB (FQV27_11910, A0A5C6S2P1)
  N(6)-[(R)-dihydrolipoyl]-L-lysyl-[protein] + succinyl-CoA = N(6)-[(R)-S(8)-succinyldihydrolipoyl]-L-lysyl-[protein] + CoA [RHEA:15213]
